Ligand: DSC1
Organism: Pan troglodytes

Receptors in cell-cell communication lists:
- DSG1: listed by ConnectomeDB2025; inferred from the human pair; PMID 27298358
- DSG2: listed by ConnectomeDB2025; inferred from the human pair; PMID 27298358
- DSG3: listed by ConnectomeDB2025; inferred from the human pair; PMID 27298358
- DSG4: listed by ConnectomeDB2025; inferred from the human pair; PMID 27298358